Organism: Flexivirga caeni. Proteins placed by automatic annotation (unreviewed entries).

Sub-pathway: 2-amino-4-hydroxy-6-hydroxymethyl-7,8-dihydropteridine diphosphate from 7,8-dihydroneopterin triphosphate
Step 4 of 4: 2-amino-4-hydroxy-6-hydroxymethyldihydropteridine diphosphokinase (EC 2.7.6.3); dihydroneopterin aldolase (EC 4.1.2.25). Genes: folK (EFY87_11145, A0A3M9M8Z4)
  6-hydroxymethyl-7,8-dihydropterin + ATP = (7,8-dihydropterin-6-yl)methyl diphosphate + AMP + H(+) [RHEA:11412]
  7,8-dihydroneopterin = 6-hydroxymethyl-7,8-dihydropterin + glycolaldehyde [RHEA:10540]

Sub-pathway: 7,8-dihydrofolate from 2-amino-4-hydroxy-6-hydroxymethyl-7,8-dihydropteridine diphosphate and 4-aminobenzoate
Step 1 of 2: dihydropteroate synthase (EC 2.5.1.15). Genes: folP (EFY87_11150, A0A3M9M888)
  (7,8-dihydropterin-6-yl)methyl diphosphate + 4-aminobenzoate = 7,8-dihydropteroate + diphosphate [RHEA:19949]

Pathway: tetrahydrofolate biosynthesis (cofactor biosynthesis) in Flexivirga caeni.
